Enterobacterial common antigen biosynthesis in Tatumella morbirosei

Class: Bacterial outer membrane biogenesis. Proteins placed by automatic annotation (unreviewed entries).

Member: dTDP-4-amino-4,6-dideoxygalactose transaminase (EC 2.6.1.59). Genes: wecE (HA49_00305, A0A095VZN8)
  dTDP-4-amino-4,6-dideoxy-alpha-D-galactose + 2-oxoglutarate = dTDP-4-dehydro-6-deoxy-alpha-D-glucose + L-glutamate [RHEA:10368]
Member: UDP-N-acetylglucosamine--undecaprenyl-phosphate N-acetylglucosaminephosphotransferase (EC 2.7.8.33). Genes: wecA (HA49_00330, A0A095VZP3)
  di-trans,octa-cis-undecaprenyl phosphate + UDP-N-acetyl-alpha-D-glucosamine = N-acetyl-alpha-D-glucosaminyl-di-trans,octa-cis-undecaprenyl diphosphate + UMP [RHEA:28090]
